Heme A biosynthesis in Roseobacter litoralis Och 149

Class: Porphyrin-containing compound metabolism. Proteins placed by automatic annotation (unreviewed entries).

Sub-pathway: heme A from heme O
Step 1 of 1: heme a synthase (EC 1.17.99.9). Genes: ctaA (RLO149_c018230, F7ZJI2)
  Fe(II)-heme o + 2 A + H2O = Fe(II)-heme a + 2 AH2 [RHEA:63388]
